# Coenzyme metabolism > chlorophyll metabolism > chlorophyll biosynthesis > Mg-protoporphyrin IX monomethylester cyclase complex > scaffolding component LCAA

Organism: Lonicera japonica
Source: MapMan bin assignment (PLAZA 5.0)

Genes assigned to this bin (1):
- Lj1C109T5

Identifier: 7.13.1.3.2
Parent bin: Coenzyme metabolism > chlorophyll metabolism > chlorophyll biosynthesis > Mg-protoporphyrin IX monomethylester cyclase complex
